Pathway: Folate transport and metabolism - Dactylosporangium vinaceum NRRL B-16297
KEGG pathway dvc04981
Organism: Dactylosporangium vinaceum NRRL B-16297 (Prokaryotes > Bacteria > Actinomycetota > Dactylosporangium)
Projected from a reference pathway through KEGG orthologs, so not all of it need apply to this organism.
Class: Organismal Systems > Digestive system

## Genes
  Dvina_04185: 5-formyltetrahydrofolate cyclo-ligase [K01934; EC 6.3.3.2]
  Dvina_07320: serine hydroxymethyltransferase [K00600; EC 2.1.2.1]
  Dvina_07915: serine hydroxymethyltransferase [K00600; EC 2.1.2.1]
  Dvina_14185: glycine hydroxymethyltransferase [K00600; EC 2.1.2.1]
  metH (Dvina_37095): methionine synthase [K00548; EC 2.1.1.13]
